Organism: Bradyrhizobium canariense. Proteins placed by automatic annotation (unreviewed entries).

Sub-pathway: L-histidine from 5-phospho-alpha-D-ribose 1-diphosphate
Step 1 of 9: ATP phosphoribosyltransferase (EC 2.4.2.17). Genes: hisG (SAMN05444158_3714, A0A1H1W709)
  1-(5-phospho-beta-D-ribosyl)-ATP + diphosphate = 5-phospho-alpha-D-ribose 1-diphosphate + ATP [RHEA:18473]
Step 2 of 9: phosphoribosyl-ATP diphosphatase (EC 3.6.1.31). Genes: hisE (SAMN05444158_4476, A0A1H1XU93), hisE (SAMN05444158_5201, A0A1H1Z465)
  1-(5-phospho-beta-D-ribosyl)-ATP + H2O = 1-(5-phospho-beta-D-ribosyl)-5'-AMP + diphosphate + H(+) [RHEA:22828]
Step 3 of 9: phosphoribosyl-AMP cyclohydrolase (EC 3.5.4.19); phosphoribosyl-ATP diphosphatase (EC 3.6.1.31). Genes: hisI (SAMN05444158_0511, A0A1H1N7H9)
  1-(5-phospho-beta-D-ribosyl)-5'-AMP + H2O = 1-(5-phospho-beta-D-ribosyl)-5-[(5-phospho-beta-D-ribosylamino)methylideneamino]imidazole-4-carboxamide [RHEA:20049]
  1-(5-phospho-beta-D-ribosyl)-ATP + H2O = 1-(5-phospho-beta-D-ribosyl)-5'-AMP + diphosphate + H(+) [RHEA:22828]
Step 4 of 9: 1-(5-phosphoribosyl)-5-[(5-phosphoribosylamino)methylideneamino]imidazole-4-carboxamide isomerase (EC 5.3.1.16). Genes: hisA (SAMN05444158_5199, A0A1H1Z422)
  1-(5-phospho-beta-D-ribosyl)-5-[(5-phospho-beta-D-ribosylamino)methylideneamino]imidazole-4-carboxamide = 5-[(5-phospho-1-deoxy-D-ribulos-1-ylimino)methylamino]-1-(5-phospho-beta-D-ribosyl)imidazole-4-carboxamide [RHEA:15469]
Step 5 of 9: imidazole glycerol-phosphate synthase (EC 4.3.2.10). Genes: hisF (SAMN05444158_5200, A0A1H1Z3W8)
  5-[(5-phospho-1-deoxy-D-ribulos-1-ylimino)methylamino]-1-(5-phospho-beta-D-ribosyl)imidazole-4-carboxamide + L-glutamine = D-erythro-1-(imidazol-4-yl)glycerol 3-phosphate + 5-amino-1-(5-phospho-beta-D-ribosyl)imidazole-4-carboxamide + L-glutamate + H(+) [RHEA:24793]
Step 5 of 9: imidazole glycerol-phosphate synthase (EC 4.3.2.10); glutaminase (EC 3.5.1.2). Genes: hisH (SAMN05444158_5198, A0A1H1Z3S6)
  5-[(5-phospho-1-deoxy-D-ribulos-1-ylimino)methylamino]-1-(5-phospho-beta-D-ribosyl)imidazole-4-carboxamide + L-glutamine = D-erythro-1-(imidazol-4-yl)glycerol 3-phosphate + 5-amino-1-(5-phospho-beta-D-ribosyl)imidazole-4-carboxamide + L-glutamate + H(+) [RHEA:24793]
  L-glutamine + H2O = L-glutamate + NH4(+) [RHEA:15889]
Step 6 of 9: imidazoleglycerol-phosphate dehydratase (EC 4.2.1.19). Genes: hisB (SAMN05444158_5196, A0A1H1Z3X9)
  D-erythro-1-(imidazol-4-yl)glycerol 3-phosphate = 3-(imidazol-4-yl)-2-oxopropyl phosphate + H2O [RHEA:11040]
Step 7 of 9: histidinol-phosphate transaminase (EC 2.6.1.9). Genes: hisC (SAMN05444158_4256, A0A1H1XC46)
  L-histidinol phosphate + 2-oxoglutarate = 3-(imidazol-4-yl)-2-oxopropyl phosphate + L-glutamate [RHEA:23744]
Step 8 of 9: histidinol-phosphatase (EC 3.1.3.15). Genes: SAMN05444158_6196 (A0A1H2AJ93)
  L-histidinol phosphate + H2O = L-histidinol + phosphate [RHEA:14465]
Step 9 of 9: histidinol dehydrogenase (EC 1.1.1.23). Genes: hisD (SAMN05444158_4523, A0A1H1XXI5)
  L-histidinol + 2 NAD(+) + H2O = L-histidine + 2 NADH + 3 H(+) [RHEA:20641]

Pathway: L-histidine biosynthesis (amino-acid biosynthesis) in Bradyrhizobium canariense.
